Organism: Hordeum vulgare
Source: MapMan bin assignment (PLAZA 5.0)

Component LUG/LUH (5):
Horvu_MOREX_5H01G753600, Horvu_MOREX_6H01G569200, Horvu_MOREX_3H01G313500, Horvu_MOREX_3H01G314100, Horvu_MOREX_3H01G149000

Adapter component SEU/SLK (5):
Horvu_MOREX_4H01G111800, Horvu_MOREX_4H01G111900, Horvu_MOREX_7H01G052100, Horvu_MOREX_7H01G160700, Horvu_MOREX_7H01G697400

MapMan bin: RNA biosynthesis > transcriptional regulation > transcriptional repression > LEUNIG-SEUSS repressor complex
Identifier: 15.5.51.6
Parent bin: RNA biosynthesis > transcriptional regulation > transcriptional repression
Child terms with annotated genes: RNA biosynthesis > transcriptional regulation > transcriptional repression > LEUNIG-SEUSS repressor complex > component LUG/LUH (5); RNA biosynthesis > transcriptional regulation > transcriptional repression > LEUNIG-SEUSS repressor complex > adapter component SEU/SLK (5)
